Organism: Tannerella forsythia 92A2. Proteins placed by automatic annotation (unreviewed entries).

Sub-pathway: FAD from FMN
Step 1 of 1: FAD synthase (EC 2.7.7.2); riboflavin kinase (EC 2.7.1.26). Genes: ribF (BFO_1629, G8UM71)
  FMN + ATP + H(+) = FAD + diphosphate [RHEA:17237]
  riboflavin + ATP = FMN + ADP + H(+) [RHEA:14357]

Pathway: FAD biosynthesis (cofactor biosynthesis) in Tannerella forsythia 92A2.
